EMBL GEMs Niabella aurantiaca DSM 17617: Transport, Outer Membrane
Organism: Niabella aurantiaca DSM 17617
15 reactions and 9 genes.
The model file names no subsystems; reactions are grouped by the subsystem or pathway that their identifiers have in BiGG, VMH, KEGG or MetaCyc, so a group may be only a fragment of its pathway.

- 4-Hydroxybenzaldehyde [extracellular space] <-> 4-Hydroxybenzaldehyde [periplasm]. 4-hydroxybenzaldehyde transport via diffusion (extracellular to periplasm), encoded by WP_018628540.1 or WP_018630548.1.
- Benzoate [extracellular space] <-> Benzoate [periplasm]. Benzoate transport via diffusion (extracellular to periplasm), encoded by WP_018628540.1 or WP_018630548.1.
- Choline sulfate [extracellular space] <-> Choline sulfate [periplasm]. CHOLS LPAREN ex RPAREN, encoded by WP_026309735.1.
- Fe-enterobactin [extracellular space] + H+ [periplasm] -> H+ [cytosol] + Fe-enterobactin [periplasm]. Fe-enterobactin transport via ton system (extracellular), no gene assigned.
- Guanine [extracellular space] <-> Guanine [periplasm]. Guanine transport via diffusion (extracellular to periplasm), encoded by WP_018628540.1 or WP_018630548.1.
- 4-Hydroxyphenylacetate [extracellular space] <-> 4-Hydroxyphenylacetate [periplasm]. 4-hydroxyphenylacetate transport via diffusion (extracellular to periplasm), encoded by WP_018627647.1 or WP_018631167.1.
- KDO(2)-lipid IV(A) [periplasm] -> KDO(2)-lipid IV(A) [extracellular space]. KDO(2)-lipid IV A transport via vector (periplasm to extracellular), no gene assigned.
- Oxalate [extracellular space] <-> Oxalate [periplasm]. Oxalate:Formate antiporter (extracellular to periplasm), encoded by WP_018628540.1 or WP_018630548.1.
- Protoheme [periplasm] -> Protoheme [extracellular space]. Protoheme transport irreversible out via diffusion (periplasm to extracellular), no gene assigned.
- Toluene [extracellular space] <-> Toluene [periplasm]. Toluene  outer membrane porin transport, encoded by WP_018628540.1 or WP_018630548.1.
- Uridine [extracellular space] <-> Uridine [periplasm]. Uridine transport via diffusion (extracellular to periplasm), no gene assigned.
- Novobiocin [extracellular space] <-> Novobiocin [periplasm]. Novobiocin transport via diffusion (extracellular to periplasm), spontaneous (no gene).
- H+ [periplasm] + Novobiocin [periplasm] -> H+ [cytosol] + Novobiocin [extracellular space]. Novobiocin transport via TolC system, encoded by (WP_018626071.1 and WP_018626073.1 and WP_018629401.1) or (WP_018626073.1 and WP_018629401.1 and WP_018629690.1).
- Rifampin [extracellular space] <-> Rifampin [periplasm]. Rifampin transport via diffusion (extracellular to periplasm), spontaneous (no gene).
- H+ [periplasm] + Rifampin [periplasm] -> H+ [cytosol] + Rifampin [extracellular space]. Rifampin transport via TolC system, encoded by (WP_018626071.1 and WP_018626073.1 and WP_018629401.1) or (WP_018626073.1 and WP_018629401.1 and WP_018629690.1).

Genes: WP_018628540.1, WP_018630548.1, WP_026309735.1, WP_018627647.1, WP_018631167.1, WP_018626071.1, WP_018626073.1, WP_018629401.1, WP_018629690.1